Citrate cycle (TCA cycle) - Oceanobacillus kimchii
KEGG pathway okm00020
Organism: Oceanobacillus kimchii (Prokaryotes > Bacteria > Bacilli > Oceanobacillus)
Projected from a reference pathway through KEGG orthologs, so not all of it need apply to this organism.
Only part of this genome's gene assignments is listed here.
Class: Metabolism > Carbohydrate metabolism

The citrate cycle (TCA cycle, Krebs cycle) is an important aerobic pathway for the final steps of the oxidation of carbohydrates and fatty acids. The cycle starts with acetyl-CoA, the activated form of acetate, derived from glycolysis and pyruvate oxidation for carbohydrates and from beta oxidation of fatty acids. The two-carbon acetyl group in acetyl-CoA is transferred to the four-carbon compound of oxaloacetate to form the six-carbon compound of citrate. In a series of reactions two carbons in citrate are oxidized to CO2 and the reaction pathway supplies NADH for use in the oxidative phosphorylation and other metabolic processes. The pathway also supplies important precursor metabolites including 2-oxoglutarate. At the end of the cycle the remaining four-carbon part is transformed back to oxaloacetate. According to the genome sequence data, many organisms seem to lack genes for the full cycle, but contain genes for specific segments.

## Citrate cycle, second carbon oxidation, 2-oxoglutarate => oxaloacetate (module M00011, complete in this genome)
Step 1: 2-Oxoglutarate + Enzyme N6-(lipoyl)lysine => [Dihydrolipoyllysine-residue succinyltransferase] S-succinyldihydrolipoyllysine. Reaction R00621 then R03316 or R01700.
Step 2: [Dihydrolipoyllysine-residue succinyltransferase] S-succinyldihydrolipoyllysine <=> Succinyl-CoA + Enzyme N6-(dihydrolipoyl)lysine. Succinyl-CoA + Enzyme N6-(dihydrolipoyl)lysine <=> CoA + [Dihydrolipoyllysine-residue succinyltransferase] S-succinyldihydrolipoyllysine (R02570, EC 2.3.1.61). Catalysed by 2-oxoglutarate dehydrogenase E2 component (dihydrolipoamide succinyltransferase): odhB (ACN6MR_05220).
Step 3: Enzyme N6-(dihydrolipoyl)lysine <=> Enzyme N6-(lipoyl)lysine. Enzyme N6-(dihydrolipoyl)lysine + NAD+ <=> Enzyme N6-(lipoyl)lysine + NADH + H+ (R07618, EC 1.8.1.4). Catalysed by dihydrolipoyl dehydrogenase: lpdA (ACN6MR_07025), lpdA (ACN6MR_09320), lpdA (ACN6MR_20990).
Step 4: Succinyl-CoA <=> Succinate. ATP + Succinate + CoA <=> ADP + Orthophosphate + Succinyl-CoA (R00405, EC 6.2.1.5). Catalysed by succinyl-CoA synthetase alpha subunit: sucD (ACN6MR_07645); succinyl-CoA synthetase beta subunit: sucC (ACN6MR_07640).
Step 5: Succinate <=> Fumarate. Quinone + Succinate <=> Hydroquinone + Fumarate (R02164, EC 1.3.5.1). Catalysed by succinate dehydrogenase flavoprotein subunit: sdhA (ACN6MR_10635); succinate dehydrogenase iron-sulfur subunit: sdhB (ACN6MR_10630).
Step 6: Fumarate <=> (S)-Malate. (S)-Malate <=> Fumarate + H2O (R01082, EC 4.2.1.2). Catalysed by fumarate hydratase, class II: fumC (ACN6MR_05400).
Step 7: (S)-Malate <=> Oxaloacetate. (S)-Malate + NAD+ <=> Oxaloacetate + NADH + H+ (R00342, EC 1.1.1.37). Catalysed by malate dehydrogenase: mdh (ACN6MR_10900).

## Citrate cycle, first carbon oxidation, oxaloacetate => 2-oxoglutarate (module M00010, complete in this genome)
Step 1: Oxaloacetate + Acetyl-CoA <=> Citrate. Citrate + CoA <=> Acetyl-CoA + H2O + Oxaloacetate (R00351, EC 2.3.3.1, 2.3.3.5). Catalysed by citrate synthase: mmgD (ACN6MR_11435); 2-methylcitrate synthase: citZ (ACN6MR_10910).
Step 2: Citrate <=> Isocitrate. Citrate <=> cis-Aconitate + H2O (R01325, EC 4.2.1.3). Catalysed by aconitate hydratase A / 2-methylisocitrate dehydratase: acnA (ACN6MR_08370). Then: Isocitrate <=> cis-Aconitate + H2O (R01900, EC 4.2.1.3). Catalysed by aconitate hydratase A / 2-methylisocitrate dehydratase: acnA. Alternatively: Citrate <=> Isocitrate (R01324, EC 4.2.1.3). Catalysed by aconitate hydratase A / 2-methylisocitrate dehydratase: acnA.
Step 3: Isocitrate => 2-Oxoglutarate. Isocitrate + NADP+ <=> Oxalosuccinate + NADPH + H+ (R01899, EC 1.1.1.42). Catalysed by isocitrate dehydrogenase: icd (ACN6MR_10905). Then: Oxalosuccinate <=> 2-Oxoglutarate + CO2 (R00268, EC 1.1.1.42). Catalysed by isocitrate dehydrogenase: icd. Alternatively: Isocitrate + NADP+ <=> 2-Oxoglutarate + CO2 + NADPH + H+ (R00267, EC 1.1.1.42). Catalysed by isocitrate dehydrogenase: icd.

## Further reactions
- Pyruvate + Thiamin diphosphate => 2-(alpha-Hydroxyethyl)thiamine diphosphate. Pyruvate + Thiamin diphosphate <=> 2-(alpha-Hydroxyethyl)thiamine diphosphate + CO2 (R00014, EC 1.2.4.1). Catalysed by pyruvate dehydrogenase E1 component subunit alpha: pdhA (ACN6MR_07010).
- 2-(alpha-Hydroxyethyl)thiamine diphosphate + Enzyme N6-(lipoyl)lysine <=> [Dihydrolipoyllysine-residue acetyltransferase] S-acetyldihydrolipoyllysine + Thiamin diphosphate (R03270, EC 1.2.4.1). Catalysed by pyruvate dehydrogenase E1 component subunit alpha: pdhA.
- Oxaloacetate => Phosphoenolpyruvate. ATP + Oxaloacetate <=> ADP + Phosphoenolpyruvate + CO2 (R00341, EC 4.1.1.49). Catalysed by phosphoenolpyruvate carboxykinase (ATP): pckA (ACN6MR_11685).
- Pyruvate => Oxaloacetate. ATP + Pyruvate + HCO3- <=> ADP + Orthophosphate + Oxaloacetate (R00344, EC 6.4.1.1). Catalysed by pyruvate carboxylase: pyc (ACN6MR_07100).

## Modules complete in this genome
- Citrate cycle, first carbon oxidation, oxaloacetate => 2-oxoglutarate (M00010)
- Citrate cycle, second carbon oxidation, 2-oxoglutarate => oxaloacetate (M00011)
- Gluconeogenesis, oxaloacetate => fructose-6P (M00003)
- Methylcitrate cycle (M00982)
